# Amino sugar and nucleotide sugar metabolism - Superficieibacter sp. HKU1
KEGG pathway supe00520
Organism: Superficieibacter sp. HKU1 (Prokaryotes > Bacteria > Enterobacteria > Superficieibacter)
Genes are placed on KEGG's reference pathway by orthology. The organism may not use every step.
Class: Metabolism > Glycan biosynthesis and metabolism

## UDP-MurNAc biosynthesis, Fru-6P => UDP-MurNAc (module M00995, complete in this genome)
1. D-Fructose 6-phosphate => D-Glucosamine 6-phosphate. L-Glutamine + D-Fructose 6-phosphate <=> L-Glutamate + D-Glucosamine 6-phosphate (R00768, EC 2.6.1.16). Catalysed by glutamine---fructose-6-phosphate transaminase (isomerizing): glmS (P0H77_23070).
2. D-Glucosamine 6-phosphate <=> alpha-D-Glucosamine 1-phosphate. alpha-D-Glucosamine 1-phosphate <=> D-Glucosamine 6-phosphate (R02060, EC 5.4.2.10). Catalysed by phosphoglucosamine mutase: glmM (P0H77_20125).
3. alpha-D-Glucosamine 1-phosphate => N-Acetyl-alpha-D-glucosamine 1-phosphate. Acetyl-CoA + alpha-D-Glucosamine 1-phosphate <=> CoA + N-Acetyl-alpha-D-glucosamine 1-phosphate (R05332, EC 2.3.1.157). Catalysed by bifunctional UDP-N-acetylglucosamine pyrophosphorylase / glucosamine-1-phosphate N-acetyltransferase: glmU (P0H77_23065).
4. N-Acetyl-alpha-D-glucosamine 1-phosphate => UDP-N-acetyl-alpha-D-glucosamine. UTP + N-Acetyl-alpha-D-glucosamine 1-phosphate <=> Diphosphate + UDP-N-acetyl-alpha-D-glucosamine (R00416, EC 2.7.7.23). Catalysed by bifunctional UDP-N-acetylglucosamine pyrophosphorylase / glucosamine-1-phosphate N-acetyltransferase: glmU.
5. UDP-N-acetyl-alpha-D-glucosamine => UDP-N-acetyl-3-(1-carboxyvinyl)-D-glucosamine. Phosphoenolpyruvate + UDP-N-acetyl-alpha-D-glucosamine <=> UDP-N-acetyl-3-(1-carboxyvinyl)-D-glucosamine + Orthophosphate (R00660, EC 2.5.1.7). Catalysed by UDP-N-acetylglucosamine 1-carboxyvinyltransferase: murA (P0H77_20195).
6. UDP-N-acetyl-3-(1-carboxyvinyl)-D-glucosamine => UDP-N-acetylmuramate. UDP-N-acetylmuramate + NAD+ <=> UDP-N-acetyl-3-(1-carboxyvinyl)-D-glucosamine + NADH + H+ (R03191, EC 1.3.1.98). Catalysed by UDP-N-acetylmuramate dehydrogenase: murB (P0H77_21635). Alternatively: UDP-N-acetylmuramate + NADP+ <=> UDP-N-acetyl-3-(1-carboxyvinyl)-D-glucosamine + NADPH + H+ (R03192, EC 1.3.1.98). Catalysed by UDP-N-acetylmuramate dehydrogenase: murB.

## UDP-Glc biosynthesis, Glc => UDP-Glc (module M00549, complete in this genome)
1. alpha-D-Glucose => alpha-D-Glucose 6-phosphate. ATP + alpha-D-Glucose <=> ADP + alpha-D-Glucose 6-phosphate (R01786, EC 2.7.1.2). Catalysed by glucokinase: glk (P0H77_15250).
2. alpha-D-Glucose 6-phosphate <=> D-Glucose 1-phosphate. D-Glucose 1-phosphate <=> alpha-D-Glucose 6-phosphate (R00959, EC 5.4.2.2). Catalysed by phosphoglucomutase: pgm (P0H77_07530).
3. D-Glucose 1-phosphate <=> UDP-glucose. UTP + D-Glucose 1-phosphate <=> Diphosphate + UDP-glucose (R00289, EC 2.7.7.9). Catalysed by UTP--glucose-1-phosphate uridylyltransferase: galU (P0H77_12110), galF (P0H77_13810).

## GDP-Man biosynthesis, Fru-6P => GDP-Man (module M01000, complete in this genome)
1. D-Fructose 6-phosphate <=> D-Mannose 6-phosphate. D-Mannose 6-phosphate <=> D-Fructose 6-phosphate (R00772, EC 5.3.1.8). Catalysed by mannose-6-phosphate isomerase: manA (P0H77_11595).
2. D-Mannose 6-phosphate <=> D-Mannose 1-phosphate (R01818, EC 5.4.2.8). Catalysed by phosphomannomutase: cpsG (P0H77_13840), P0H77_19505.
3. D-Mannose 1-phosphate <=> GDP-mannose. GTP + D-Mannose 1-phosphate <=> Diphosphate + GDP-mannose (R00885, EC 2.7.7.13). Catalysed by mannose-1-phosphate guanylyltransferase: cpsB (P0H77_13845).

## UDP-Gal biosynthesis, Gal => UDP-Gal (module M00554, complete in this genome)
1. alpha-D-Galactose => alpha-D-Galactose 1-phosphate. ATP + alpha-D-Galactose <=> ADP + alpha-D-Galactose 1-phosphate (R01092, EC 2.7.1.6). Catalysed by galactokinase: galK (P0H77_07840).
2. alpha-D-Galactose 1-phosphate <=> UDP-alpha-D-galactose. UDP-glucose + alpha-D-Galactose 1-phosphate <=> D-Glucose 1-phosphate + UDP-alpha-D-galactose (R00955, EC 2.7.7.12). Catalysed by UDPglucose--hexose-1-phosphate uridylyltransferase: galT (P0H77_07845).

## UDP-GlcA/GalA biosynthesis, UDP-Glc => UDP-GlcA => UDP-GalA (module M00999, complete in this genome)
1. UDP-glucose => UDP-glucuronate. UDP-glucose + H2O + 2 NAD+ <=> UDP-glucuronate + 2 NADH + 2 H+ (R00286, EC 1.1.1.22). Catalysed by UDPglucose 6-dehydrogenase: ugd (P0H77_13765).
2. UDP-glucuronate <=> UDP-D-galacturonate (R01385, EC 5.1.3.6). Catalysed by UDP-glucuronate 4-epimerase: P0H77_13760.

## Further reactions
  1,6-Anhydro-N-acetyl-beta-muramate => N-Acetylmuramic acid 6-phosphate. ATP + 1,6-Anhydro-N-acetyl-beta-muramate + H2O <=> ADP + N-Acetylmuramic acid 6-phosphate (R12755, EC 2.7.1.170). Catalysed by anhydro-N-acetylmuramic acid kinase: anmK (P0H77_11710).
  N-Acetyl-D-glucosamine => N-Acetyl-D-glucosamine 6-phosphate. ATP + N-Acetyl-D-glucosamine <=> ADP + N-Acetyl-D-glucosamine 6-phosphate (R01201, EC 2.7.1.59). Catalysed by N-acetylglucosamine kinase: nagK (P0H77_09585).
  UDP-glucose <=> UDP-alpha-D-galactose (R00291, EC 5.1.3.2). Catalysed by UDP-glucose 4-epimerase: galE (P0H77_07850).
  D-Glucosamine 6-phosphate => D-Fructose 6-phosphate. D-Glucosamine 6-phosphate + H2O <=> D-Fructose 6-phosphate + Ammonia (R00765, EC 3.5.99.6). Catalysed by glucosamine-6-phosphate deaminase: nagB (P0H77_07480), P0H77_08780.
  UDP-N-acetyl-alpha-D-glucosamine <=> UDP-N-acetyl-D-mannosamine (R00420, EC 5.1.3.14). Catalysed by UDP-N-acetylglucosamine 2-epimerase (non-hydrolysing): wecB (P0H77_21965).
  N-Acetyl-D-mannosamine 6-phosphate <=> N-Acetyl-D-glucosamine 6-phosphate. N-Acetyl-D-glucosamine 6-phosphate <=> N-Acetyl-D-mannosamine 6-phosphate (R02087, EC 5.1.3.9). Catalysed by N-acylglucosamine-6-phosphate 2-epimerase: P0H77_17200.
  N-Acetyl-D-glucosamine 6-phosphate => D-Glucosamine 6-phosphate. N-Acetyl-D-glucosamine 6-phosphate + H2O <=> D-Glucosamine 6-phosphate + Acetate (R02059, EC 3.5.1.25). Catalysed by N-acetylglucosamine-6-phosphate deacetylase: nagA (P0H77_07475), P0H77_08785.
  N-Acetyl-D-glucosamine => N-Acetyl-D-glucosamine 6-phosphate. Protein N(pi)-phospho-L-histidine + N-Acetyl-D-glucosamine <=> Protein histidine + N-Acetyl-D-glucosamine 6-phosphate (R05199, EC 2.7.1.193). Catalysed by sugar PTS system EIIA component: crr (P0H77_15375); N-acetylglucosamine PTS system EIICBA or EIICB component: nagE (P0H77_07485).
  Chitobiose => N-Acetyl-D-glucosamine. Chitobiose + H2O <=> 2 N-Acetyl-D-glucosamine (R00022, EC 3.2.1.52). Catalysed by beta-N-acetylhexosaminidase: nagZ (P0H77_09535).
  N-Acetylmuramic acid 6-phosphate <=> N-Acetyl-D-glucosamine 6-phosphate. (R)-Lactate + N-Acetyl-D-glucosamine 6-phosphate <=> N-Acetylmuramic acid 6-phosphate + H2O (R08555, EC 4.2.1.126). Catalysed by N-acetylmuramic acid 6-phosphate etherase: murQ (P0H77_15980).
  N-Acetylmuramate => N-Acetylmuramic acid 6-phosphate. N-Acetylmuramate + Protein N(pi)-phospho-L-histidine <=> N-Acetylmuramic acid 6-phosphate + Protein histidine (R08559, EC 2.7.1.192). Catalysed by sugar PTS system EIIA component: crr; N-acetylmuramic acid PTS system EIICB component: murP (P0H77_15415).
  alpha-D-Glucose 6-phosphate <=> beta-D-Fructose 6-phosphate (R02740, EC 5.3.1.9). Catalysed by glucose-6-phosphate isomerase: pgi (P0H77_21285); glucose-6-phosphate isomerase, archaeal: P0H77_04300, P0H77_04305.
  alpha-D-Glucose 6-phosphate <=> D-Fructose 6-phosphate (R13199, EC 5.3.1.9). Catalysed by glucose-6-phosphate isomerase: pgi; glucose-6-phosphate isomerase, archaeal: P0H77_04300, P0H77_04305.
  D-Glucose 1-phosphate <=> ADP-glucose. ATP + D-Glucose 1-phosphate <=> Diphosphate + ADP-glucose (R00948, EC 2.7.7.27). Catalysed by glucose-1-phosphate adenylyltransferase: glgC (P0H77_01860).
  D-Glucose 1-phosphate => dTDP-glucose. dTTP + D-Glucose 1-phosphate <=> Diphosphate + dTDP-glucose (R02328, EC 2.7.7.24). Catalysed by glucose-1-phosphate thymidylyltransferase: rfbA (P0H77_13710).
  D-Mannose => D-Mannose 6-phosphate. Protein N(pi)-phospho-L-histidine + D-Mannose <=> Protein histidine + D-Mannose 6-phosphate (R02630, EC 2.7.1.191). Catalysed by mannose PTS system EIIA component: P0H77_04335, P0H77_22590; mannose PTS system EIIAB component: manX (P0H77_12685); mannose PTS system EIIC component: P0H77_04325, manY (P0H77_12690); mannose PTS system EIID component: manZ (P0H77_12695).
  D-Fructose => D-Fructose 6-phosphate. ATP + D-Fructose <=> ADP + D-Fructose 6-phosphate (R00760, EC 2.7.1.4). Catalysed by fructokinase: mak (P0H77_05825), P0H77_21700.
  D-Glucose => alpha-D-Glucose 6-phosphate. Protein N(pi)-phospho-L-histidine + D-Glucose <=> Protein histidine + alpha-D-Glucose 6-phosphate (R02738, EC 2.7.1.199). Catalysed by sugar PTS system EIIA component: crr; glucose PTS system EIICB or EIICBA component: ptsG (P0H77_09495); maltose/glucose PTS system EIICB component: P0H77_08110, malX (P0H77_11610), P0H77_15810, P0H77_17205; glucose PTS system EIICBA or EIICB component: P0H77_06550.

## Compounds on the reference map, across all species
UDP-glucose; D-Glucose; UDP-N-acetyl-alpha-D-glucosamine; UDP-alpha-D-galactose; D-Fructose 6-phosphate; D-Fructose; GDP-mannose; D-Glucose 1-phosphate; N-Acetyl-D-glucosamine; D-Mannose; UDP-glucuronate; D-Xylose; UDP-D-xylose; D-Glucuronate; UDP-N-acetyl-D-galactosamine; D-Arabinose; L-Arabinose; alpha-D-Glucose; D-Mannose 6-phosphate; GDP-L-fucose; D-Glucosamine; D-Galacturonate; D-Glucosamine 6-phosphate; N-Acetyl-D-glucosamine 6-phosphate; GDP-glucose; alpha-D-Galactose 1-phosphate; Chitin; ADP-glucose; CDP-glucose; UDP-D-galacturonate; D-Mannose 1-phosphate; N-Acetyl-D-mannosamine; alpha-D-Glucose 6-phosphate; Pectin; Chitosan; dTDP-glucose; UDP-L-arabinose; GDP-D-mannuronate; alpha-D-Galactose; L-Fucose; UDP-N-acetylmuramate; N-Acetyl-D-galactosamine; UDP-N-acetyl-D-mannosamine; UDP-apiose; Chitobiose; D-Galactosamine; GDP-L-galactose; 1,4-beta-D-Xylan; Arabinan; N-Acetylmuramate; L-Fucose 1-phosphate; UDP-alpha-D-galactofuranose; alpha-D-Xylose 1-phosphate; beta-L-Arabinose 1-phosphate; 1-Phospho-alpha-D-galacturonate; N-Acetyl-D-mannosamine 6-phosphate; N-Acetyl-alpha-D-glucosamine 1-phosphate; UDP-N-acetyl-3-(1-carboxyvinyl)-D-glucosamine; D-Glucuronate 1-phosphate; D-Glucosaminide; alpha-D-Glucosamine 1-phosphate; N-Acetyl-D-galactosamine 6-phosphate; D-Galactosamine 6-phosphate; UDP-6-sulfoquinovose; GDP-L-gulose; alpha-D-Arabinopyranose 1-phosphate; N-Acetylmuramic acid 6-phosphate; GDP-D-arabinopyranose; N-Acetyl-alpha-D-galactosamine 1-phosphate; UDP-L-arabinofuranose; 1,6-Anhydro-N-acetyl-beta-muramate; N-Acetylmuramic acid alpha-1-phosphate; alpha-D-Galactosamine 1-phosphate

## Modules complete in this genome
  UDP-Glc biosynthesis, Glc => UDP-Glc (M00549)
  UDP-Gal biosynthesis, Gal => UDP-Gal (M00554)
  UDP-GlcNAc biosynthesis, prokaryotes, Fru-6P => UDP-GlcNAc (M00909)
  UDP-MurNAc biosynthesis, Fru-6P => UDP-MurNAc (M00995)
  UDP-GlcA/GalA biosynthesis, UDP-Glc => UDP-GlcA => UDP-GalA (M00999)
  GDP-Man biosynthesis, Fru-6P => GDP-Man (M01000)

## Related pathways
  Glycolysis / Gluconeogenesis; Pentose and glucuronate interconversions; Fructose and mannose metabolism; Galactose metabolism; Ascorbate and aldarate metabolism; Starch and sucrose metabolism; Streptomycin biosynthesis; Polyketide sugar unit biosynthesis; Acarbose and validamycin biosynthesis; Lipopolysaccharide biosynthesis; Biosynthesis of various nucleotide sugars; Peptidoglycan biosynthesis
